MapMan bin: Protein homeostasis > ubiquitin-proteasome system > ubiquitin-fold protein conjugation > Cullin-based ubiquitylation complexes > CUL3-BTB E3 ubiquitin ligase complexes > BTB/POZ substrate adaptor activities > substate adaptor (LRB)
Species: Petunia axillaris
Database: MapMan bin assignment (PLAZA 5.0)
Identifier: 19.2.2.8.2.2.2
Parent bin: Protein homeostasis > ubiquitin-proteasome system > ubiquitin-fold protein conjugation > Cullin-based ubiquitylation complexes > CUL3-BTB E3 ubiquitin ligase complexes > BTB/POZ substrate adaptor activities

Genes assigned to this bin (4):
Peaxi162Scf00585g01021 Peaxi162Scf00074g01417 Peaxi162Scf01012g00242 Peaxi162Scf00117g00144
